# Selenocompound metabolism - Zygosaccharomyces rouxii
KEGG pathway zro00450
Organism: Zygosaccharomyces rouxii (Eukaryotes > Fungi > Ascomycetes > Saccharomycetes)
Derived from the reference map by orthology, which does not show that the pathway is active here.
Class: Metabolism > Metabolism of other amino acids

Reactions:
* Selenate => Adenylyl selenate. ATP + Selenate <=> Diphosphate + Adenylyl selenate (R04929, EC 2.7.7.4). Catalysed by sulfate adenylyltransferase: ZYRO0G11990g.
* Se-Methyl-L-selenocysteine => Methaneselenol. Se-Methyl-L-selenocysteine + H2O <=> Pyruvate + Ammonia + Methaneselenol (R09366, EC 4.4.1.1). Catalysed by cystathionine gamma-lyase: ZYRO0D05742g.
* L-Selenocysteine => L-Selenocystathionine. O-Phosphorylhomoserine + L-Selenocysteine <=> L-Selenocystathionine + Orthophosphate (R04944, EC 2.5.1.48). Catalysed by cystathionine gamma-synthase: ZYRO0B08338g.
* L-Selenocystathionine => Selenohomocysteine. L-Selenocystathionine + H2O <=> Selenohomocysteine + Ammonia + Pyruvate (R04941, EC 4.4.1.13). Catalysed by cysteine-S-conjugate beta-lyase: ZYRO0G19162g.
* Selenohomocysteine => L-Selenomethionine. Selenohomocysteine + 5-Methyltetrahydropteroyltri-L-glutamate <=> L-Selenomethionine + Tetrahydropteroyltri-L-glutamate (R09365, EC 2.1.1.14). Catalysed by 5-methyltetrahydropteroyltriglutamate--homocysteine methyltransferase: ZYRO0B03036g.
* L-Selenomethionine => Methaneselenol. L-Selenomethionine + H2O <=> Methaneselenol + Ammonia + 2-Oxobutanoate (R04770, EC 4.4.1.1). Catalysed by cystathionine gamma-lyase: ZYRO0D05742g.
* L-Selenomethionine => Selenomethionyl-tRNA(Met). ATP + L-Selenomethionine + tRNA(Met) <=> AMP + Diphosphate + Selenomethionyl-tRNA(Met) (R04773, EC 6.1.1.10). Catalysed by methionyl-tRNA synthetase: ZYRO0D07568g, ZYRO0F01716g.
* L-Selenocysteine => L-Selenocystathionine. O-Succinyl-L-homoserine + L-Selenocysteine <=> L-Selenocystathionine + Succinate (R04946, EC 2.5.1.48). Catalysed by cystathionine gamma-synthase: ZYRO0B08338g.
* Selenite => Hydrogen selenide. Hydrogen selenide + 3 NADP+ + 3 H2O <=> Selenite + 3 NADPH + 5 H+ (R03596, EC 1.8.1.9). Catalysed by thioredoxin reductase (NADPH): ZYRO0A06292g.
* Methylselenic acid => Methaneselenol. 2 NADPH + 2 H+ + Methylselenic acid <=> 2 NADP+ + 2 H2O + Methaneselenol (R09372, EC 1.8.1.9). Catalysed by thioredoxin reductase (NADPH): ZYRO0A06292g.
